L-arginine biosynthesis in Companilactobacillus ginsenosidimutans

Class: Amino-acid biosynthesis. Proteins placed by automatic annotation (unreviewed entries).

Sub-pathway: N(2)-acetyl-L-ornithine from L-glutamate
Step 1 of 4: amino-acid N-acetyltransferase (EC 2.3.1.1); glutamate N-acetyltransferase (EC 2.3.1.35). Genes: argJ (ABM34_10325, A0A0H4R2C5)
  L-glutamate + acetyl-CoA = N-acetyl-L-glutamate + CoA + H(+) [RHEA:24292]
  N(2)-acetyl-L-ornithine + L-glutamate = N-acetyl-L-glutamate + L-ornithine [RHEA:15349]
Step 2 of 4: acetylglutamate kinase (EC 2.7.2.8). Genes: argB (ABM34_10320, A0A0H4QHJ1)
  N-acetyl-L-glutamate + ATP = N-acetyl-L-glutamyl 5-phosphate + ADP [RHEA:14629]
Step 3 of 4: N-acetyl-gamma-glutamyl-phosphate reductase (EC 1.2.1.38). Genes: argC (ABM34_10330, A0A0H4QLB3)
  N-acetyl-L-glutamate 5-semialdehyde + phosphate + NADP(+) = N-acetyl-L-glutamyl 5-phosphate + NADPH + H(+) [RHEA:21588]

Sub-pathway: carbamoyl phosphate from bicarbonate
Step 1 of 1: carbamoyl-phosphate synthase (glutamine-hydrolyzing) (EC 6.3.5.5). Genes: carA (ABM34_06845, A0A0H4QKN6)
  hydrogencarbonate + L-glutamine + 2 ATP + H2O = carbamoyl phosphate + L-glutamate + 2 ADP + phosphate + 2 H(+) [RHEA:18633]
  L-glutamine + H2O = L-glutamate + NH4(+) [RHEA:15889]
Step 1 of 1: carbamoyl-phosphate synthase (glutamine-hydrolyzing) (EC 6.3.5.5); carbamoyl-phosphate synthase (ammonia) (EC 6.3.4.16). Genes: carB (ABM34_06840, A0A0H4QH55)
  hydrogencarbonate + L-glutamine + 2 ATP + H2O = carbamoyl phosphate + L-glutamate + 2 ADP + phosphate + 2 H(+) [RHEA:18633]
  hydrogencarbonate + NH4(+) + 2 ATP = carbamoyl phosphate + 2 ADP + phosphate + 2 H(+) [RHEA:18029]

Sub-pathway: L-arginine from L-ornithine and carbamoyl phosphate
Step 2 of 3: argininosuccinate synthase (EC 6.3.4.5). Genes: argG (ABM34_03985, A0A0H4QEJ8)
  L-citrulline + L-aspartate + ATP = 2-(N(omega)-L-arginino)succinate + AMP + diphosphate + H(+) [RHEA:10932]
Step 3 of 3: argininosuccinate lyase (EC 4.3.2.1). Genes: argH (ABM34_03980, A0A0H4QJF3)
  2-(N(omega)-L-arginino)succinate = fumarate + L-arginine [RHEA:24020]
